ROS detoxification in Proteus vulgaris NCTC10376
Subsystem of AGORA2 Proteus vulgaris NCTC10376, a genome-scale metabolic model of Proteus vulgaris NCTC10376, version 2.01. It holds 3 reactions and 5 genes.
Reactions are grouped by the subsystem they have in other AGORA2 strains.

1. Superoxide Dismutase (SPODM), EC 1.15.1.1
   2 H+ + 2 superoxide → Hydrogen peroxide + O2  (cytoplasm)
   Genes: Proteus_vulgaris_NCTC10376__.RAST.CDS.2225 or Proteus_vulgaris_NCTC10376__.RAST.CDS.442 or Proteus_vulgaris_NCTC10376__.RAST.CDS.367
   KEGG R00275; MetaNetX MNXR104498

2. hydrogen peroxide reductase (thioredoxin) (THIORDXi), EC 1.11.1.7
   Hydrogen peroxide + Reduced thioredoxin → 2 H2O + Oxidized thioredoxin  (cytoplasm)
   Genes: Proteus_vulgaris_NCTC10376__.RAST.CDS.1936
   MetaNetX MNXR84323

3. Hydrogen-Peroxide:Hydrogen-Peroxide Oxidoreductase Ec:1.11.1.6 (r0010)
   2 Hydrogen peroxide → 2 H2O + O2  (cytoplasm)
   Genes: Proteus_vulgaris_NCTC10376__.RAST.CDS.3407
   MetaNetX MNXR1045

Genes: Proteus_vulgaris_NCTC10376__.RAST.CDS.2225, Proteus_vulgaris_NCTC10376__.RAST.CDS.442, Proteus_vulgaris_NCTC10376__.RAST.CDS.367, Proteus_vulgaris_NCTC10376__.RAST.CDS.1936, Proteus_vulgaris_NCTC10376__.RAST.CDS.3407